Organism: Coffea canephora
Source: MapMan bin assignment (PLAZA 5.0)

Genes assigned to this bin (1):
- Cc01_g17740

MapMan bin: Cellular respiration > oxidative phosphorylation > NADH dehydrogenase complex > non-core modules > alpha subcomplex > component NDUFA9
Identifier: 2.4.1.4.1.8
Parent bin: Cellular respiration > oxidative phosphorylation > NADH dehydrogenase complex > non-core modules > alpha subcomplex
